MapMan bin: Photosynthesis > photophosphorylation > photosystem II > photosynthetic acclimation > regulatory acetylation
Species: Zostera marina
Database: MapMan bin assignment (PLAZA 5.0)
Identifier: 1.1.1.5.2
Parent bin: Photosynthesis > photophosphorylation > photosystem II > photosynthetic acclimation
Child terms with annotated genes: Photosynthesis > photophosphorylation > photosystem II > photosynthetic acclimation > regulatory acetylation > lysine acetyltransferase (NSI) (1)

Photosynthesis > photophosphorylation > photosystem II > photosynthetic acclimation > regulatory acetylation > lysine acetyltransferase (NSI) (1):
- Zosma03g30550
